Dimethylallyl diphosphate biosynthesis in Hymenobacter perfusus

Class: Isoprenoid biosynthesis. Proteins placed by automatic annotation (unreviewed entries).

Sub-pathway: dimethylallyl diphosphate from (2E)-4-hydroxy-3-methylbutenyl diphosphate
Step 1 of 1: 4-hydroxy-3-methylbut-2-enyl diphosphate reductase (EC 1.17.7.4). Genes: ispH (EI293_18685, A0A428K3N5)
  isopentenyl diphosphate + 2 oxidized [2Fe-2S]-[ferredoxin] + H2O = (2E)-4-hydroxy-3-methylbut-2-enyl diphosphate + 2 reduced [2Fe-2S]-[ferredoxin] + 2 H(+) [RHEA:24488]
  dimethylallyl diphosphate + 2 oxidized [2Fe-2S]-[ferredoxin] + H2O = (2E)-4-hydroxy-3-methylbut-2-enyl diphosphate + 2 reduced [2Fe-2S]-[ferredoxin] + 2 H(+) [RHEA:24825]
